A KEGG organism pathway
Organism: Larus michahellis (yellow-legged gull) (Eukaryotes > Animals > Birds > other Neoaves)
Projected from a reference pathway through KEGG orthologs, so not all of it need apply to this organism.
Only part of this genome's gene assignments is listed here.

[Interactions and regulation (reference wiring, genes placed by orthology)]
DNAJB1 inhibits DNAJC3.
DNAJC3 inhibits EIF2AK2.
EIF2AK2 phosphorylates EIF2S1.
TRIM25 activates RIGI by ubiquitination.
RIGI activates MAVS.
MAVS indirectly activates CHUK/IKBKB/IKBKG.
MAVS activates TRAF3.
CHUK/IKBKB/IKBKG phosphorylates NFKBIB.
NFKBIB dissociates from NFKB1/RELA.
NFKB1/RELA induces expression of 141733292 [IL1B], IL6, IL12A/IL12B/141743841 [IL12B], 141746722 [CCL5], 141736217 [IFNA] and 141736172 [IFNB].
TRAF3 activates TBK1.
TLR4 activates 141734277 [TRIF].
141734277 [TRIF] indirectly activates CHUK/IKBKB/IKBKG.
TLR3 activates 141734277 [TRIF].
IFIH1 activates MAVS.
MYD88 activates IRAK4.
IRAK4 activates CHUK/IKBKB and CHUK.
CHUK is linked to IRF7 (relation type not given).
IRF7 induces expression of 141736217 [IFNA] and 141736172 [IFNB].
CHUK/IKBKB phosphorylates NFKBIB.
CALCOCO2 inhibits TBK1.
141736217 [IFNA] activates IFNAR1/IFNAR2.
IFNAR1/IFNAR2 binds JAK1/TYK2.
JAK1/TYK2 activates STAT1/STAT2 by phosphorylation.
141736172 [IFNB] activates IFNAR1/IFNAR2.
IFNG activates IFNGR1/IFNGR2.
IFNGR1/IFNGR2 binds JAK1/JAK2.
JAK1/JAK2 activates STAT1 by phosphorylation.
SOCS3 inhibits STAT1/STAT2.
TNFSF10 activates TNFRSF10B.
TNFRSF10B activates the complex of FADD + TRADD.
The complex of FADD + TRADD activates CASP8.
CASP8 activates BID and CASP3.
141746517 [CASP1] indirectly activates 141733292 [IL1B] and IL18.
PIK3R2 group (PIK3R2, PIK3R1, PIK3R3, PIK3CA, PIK3CB, PIK3CD) activates Phosphatidylinositol-3,4,5-trisphosphate.
Phosphatidylinositol-3,4,5-trisphosphate activates AKT3/AKT1/141736789 [AKT].
FASLG activates FAS.
FAS activates the complex of FADD + TRADD.
RSAD2 inhibits FDPS.
CYCS/141746535 [CYC] activates CASP9.
CASP9 activates CASP3.
APAF1 activates CASP9.
PRKCA indirectly activates RAF1.
RAF1 activates MAP2K1/MAP2K2 by phosphorylation.
MAP2K1/MAP2K2 activates MAPK1 by phosphorylation.

[Genes]
FDPS (141734435): farnesyl diphosphate synthase [K00787; EC 2.5.1.1, 2.5.1.10]
PIK3CA (141744440): (RefSeq) phosphatidylinositol 4,5-bisphosphate 3-kinase catalytic subunit alpha isoform [K00922; EC 2.7.1.153]
PIK3CB (141745454): (RefSeq) phosphatidylinositol 4,5-bisphosphate 3-kinase catalytic subunit beta isoform [K00922; EC 2.7.1.153]
PIK3CD (141751872): (RefSeq) phosphatidylinositol 4,5-bisphosphate 3-kinase catalytic subunit delta isoform isoform X1 [K00922; EC 2.7.1.153]
RNASEL (141747850): ribonuclease L [K01165]
141746517: caspase-1-like isoform X1 [K01370; EC 3.4.22.36]
APAF1 (141739085): apoptotic protease-activating factor [K02084]
CDK6 (141738763): cyclin-dependent kinase 6 [K02091; EC 2.7.11.22]
CASP3 (141743635): caspase 3 [K02187; EC 3.4.22.56]
FADD (141742876): FAS-associated death domain protein [K02373]
NFKB1 (141744130): nuclear factor NF-kappa-B p105 subunit [K02580]
NFKBIB (141734961): NF-kappa-B inhibitor beta [K02581]
PIK3R2 (141734196): (RefSeq) phosphatidylinositol 3-kinase regulatory subunit beta [K02649]
PIK3R1 (141735762): (RefSeq) phosphatidylinositol 3-kinase regulatory subunit alpha isoform X1 [K02649]
PIK3R3 (141747995): (RefSeq) phosphatidylinositol 3-kinase regulatory subunit gamma isoform X1 [K02649]
PRKCA (141751399): (RefSeq) protein kinase C alpha type isoform X1 [K02677; EC 2.7.11.13]
TNFRSF1A (141745934): tumor necrosis factor receptor superfamily member 1A [K03158]
TRADD (141741962): tumor necrosis factor receptor type 1-associated DEATH domain protein [K03171]
TRAF3 (141742211): TNF receptor-associated factor 3 [K03174]
EIF2S1 (141742491): (RefSeq) eukaryotic translation initiation factor 2 subunit 1 [K03237]
RAF1 (141749475): RAF proto-oncogene serine/threonine-protein kinase [K04366; EC 2.7.11.1]
MAP2K1 (141748285): mitogen-activated protein kinase kinase 1 [K04368; EC 2.7.12.2]
MAP2K2 (141734236): mitogen-activated protein kinase kinase 2 [K04369; EC 2.7.12.2]
MAPK1 (141750547): mitogen-activated protein kinase 1/3 [K04371; EC 2.7.11.24]
FASLG (141747445): tumor necrosis factor ligand superfamily member 6 [K04389]
FAS (141745195): tumor necrosis factor receptor superfamily member 6 [K04390]
CASP8 (141746665): caspase 8 [K04398; EC 3.4.22.61]
CASP9 (141732109): caspase 9 [K04399; EC 3.4.22.62]
JAK2 (141736529): Janus kinase 2 [K04447; EC 2.7.10.2]
141736789: RAC serine/threonine-protein kinase [K04456; EC 2.7.11.1]
AKT3 (141740762): RAC serine/threonine-protein kinase [K04456; EC 2.7.11.1]
AKT1 (141742183): RAC serine/threonine-protein kinase [K04456; EC 2.7.11.1]
CHUK (141745203): inhibitor of nuclear factor kappa-B kinase subunit alpha [K04467; EC 2.7.11.10]
EP300 (141739968): E1A/CREB-binding protein [K04498; EC 2.3.1.48]
CREBBP (141748002): E1A/CREB-binding protein [K04498; EC 2.3.1.48]
141733292: interleukin 1 beta [K04519]
IFNG (141737700): interferon gamma [K04687]
SOCS3 (141751079): suppressor of cytokine signaling 3 [K04696]
TNFSF10 (141744918): tumor necrosis factor ligand superfamily member 10 [K04721]
TNFRSF10B (141733286): tumor necrosis factor receptor superfamily member 10A/B [K04722]
BID (141742504): BH3 interacting domain death agonist [K04726]
MYD88 (141738591): myeloid differentiation primary response protein MyD88 [K04729]
IRAK4 (141734626): interleukin-1 receptor-associated kinase 4 [K04733; EC 2.7.11.1]
RELA (141735351): transcription factor p65 [K04735]
IFNAR1 (141748688): interferon receptor 1 [K05130]
IFNAR2 (141748655): interferon receptor 2 [K05131]
IFNGR1 (141740967): interferon gamma receptor 1 [K05132]
IFNGR2 (141748699): interferon gamma receptor 2 [K05133]
TLR3 (141743620): toll-like receptor 3 [K05401]
IL6 (141738825): interleukin 6 [K05405]
IL12A (141744853): interleukin 12A [K05406]
TBK1 (141737517): (RefSeq) serine/threonine-protein kinase TBK1 [K05410; EC 2.7.11.10]
141736217: interferon alpha [K05414]
141736172: interferon beta [K05415]
141743841: interleukin 12B [K05425]
IL12B (141749833): interleukin 12B [K05425]
IL18 (141732311): interleukin 18 [K05482]
ACTB (141747205): actin beta/gamma 1 [K05692]
141748325: actin beta/gamma 1 [K05692]
ACTG1 (141751016): actin beta/gamma 1 [K05692]
141734277: toll-like receptor adapter molecule 1 [K05842]
VDAC1 (141749817): voltage-dependent anion channel protein 1 [K05862]
SLC25A4 (141743630): solute carrier family 25 (mitochondrial adenine nucleotide translocator), member 4/5/6/31 [K05863]
SLC25A5 (141748480): solute carrier family 25 (mitochondrial adenine nucleotide translocator), member 4/5/6/31 [K05863]
SLC25A6 (141751199): solute carrier family 25 (mitochondrial adenine nucleotide translocator), member 4/5/6/31 [K05863]
IKBKB (141733359): inhibitor of nuclear factor kappa-B kinase subunit beta [K07209; EC 2.7.11.10]
IKBKG (141737289): inhibitor of nuclear factor kappa-B kinase subunit gamma [K07210]
141734473: ras-related protein Rab-11A-like [K07904]
RAB11A (141748268): (RefSeq) ras-related protein Rab-11A [K07904]
RAB11B (141734374): (RefSeq) ras-related protein Rab-11B [K07905]
CIITA (141747687): MHC class II transactivator [K08060; EC 2.7.11.1]
CYCS (141738846): cytochrome c [K08738]
141746535: cytochrome c [K08738]
IRF7 (141742688): interferon regulatory factor 7 [K09447]
DNAJB1 (141737233): DnaJ homolog subfamily B member 1 [K09507]
DNAJC3 (141733085): DnaJ homolog subfamily C member 3 [K09523]
TMPRSS2 (141749227): transmembrane protease serine 2 [K09633; EC 3.4.21.122]
TMPRSS4 (141732253): transmembrane protease serine 4 [K09635; EC 3.4.21.-]
PML (141748604): E3 SUMO-protein ligase PML [K10054; EC 2.3.2.-]
CCND3 (141733612): G1/S-specific cyclin-D3 [K10152]
TLR4 (141751693): (RefSeq) toll-like receptor 4 [K10160]
TRIM25 (141751252): tripartite motif-containing protein 25 [K10652; EC 2.3.2.27]
JAK1 (141747827): Janus kinase 1 [K11217; EC 2.7.10.2]
TYK2 (141734871): non-receptor tyrosine-protein kinase TYK2 [K11219; EC 2.7.10.2]
STAT1 (141746893): signal transducer and activator of transcription 1 [K11220]
STAT2 (141734030): signal transducer and activator of transcription 2 [K11221]
141746722: C-C motif chemokine 5 [K12499]
RIGI (141735911): ATP-dependent RNA helicase DDX58 [K12646; EC 5.6.2.6]
IFIH1 (141746444): interferon-induced helicase C domain-containing protein 1 [K12647; EC 5.6.2.6]
MAVS (141743330): mitochondrial antiviral-signaling protein [K12648]
NLRX1 (141732294): NLR family member X1 [K12653]
141735325: apoptosis-associated speck-like protein containing a CARD [K12799]
ADAR (141734533): double-stranded RNA-specific adenosine deaminase [K12968; EC 3.5.4.37]
NXF1 (141735373): nuclear RNA export factor [K14284]
NXT2 (141748537): NTF2-related export protein 1/2 [K14285]
XPO1 (141740222): exportin-1 [K14290]
NUP98 (141737263): nuclear pore complex protein Nup98-Nup96 [K14297]
RAE1 (141750167): mRNA export factor [K14298]
PABPN1 (141735326): polyadenylate-binding protein 2 [K14396]
PABPN1L (141743134): polyadenylate-binding protein 2 [K14396]
CPSF4 (141747941): cleavage and polyadenylation specificity factor subunit 4 [K14404]
141737877: interferon-induced GTP-binding protein Mx [K14754]
KPNA6 (141733084): importin subunit alpha-6/7 [K15042]
KPNA5 (141741051): importin subunit alpha-6/7 [K15042]
KPNA7 (141747267): importin subunit alpha-1/8 [K15043]
KPNA2 (141751132): importin subunit alpha-1/8 [K15043]
RSAD2 (141740127): radical S-adenosyl methionine domain-containing protein 2 [K15045]
EIF2AK2 (141740728): eukaryotic translation initiation factor 2-alpha kinase 2 [K16195; EC 2.7.11.1]
PRKCB (141747800): classical protein kinase C beta type [K19662; EC 2.7.11.13]
CALCOCO2 (141732938): (RefSeq) calcium-binding and coiled-coil domain-containing protein 2 isoform X1 [K21348]
KPNA1 (141745431): importin subunit alpha-5 [K23940]

Name of this pathway: Influenza A - Larus michahellis (yellow-legged gull)
KEGG pathway lmic05164
Class: Human Diseases > Infectious disease: viral

Influenza is a contagious respiratory disease caused by influenza virus infection. Influenza A virus is responsible for both annual seasonal epidemics and periodic worldwide pandemics. Novel strains that cause pandemics arise from avian influenza virus by genetic reassortment among influenza viruses and two surface glycoproteins HA and NA form the basis of serologically distinct virus types. The innate immune system recognizes invaded virus through multiple mechanisms. Viral non-structural NS1 protein is a multifunctional virulence factor that interfere IFN-mediated antiviral response. It inhibits IFN production by blocking activation of transcription factors such as NF-kappa B and IRF3. NS1 further inhibits the activation of IFN-induced antiviral genes. PB1-F2 protein is another virulence factor that induce apoptosis of infected cells, which results in life-threatening bronchiolitis.
